Propanoate degradation in Neisseria weaveri

Class: Organic acid metabolism. Proteins placed by automatic annotation (unreviewed entries).

Member: aconitate hydratase (EC 4.2.1.3); 2-methylisocitrate dehydratase (EC 4.2.1.99). Genes: acnB (NCTC12742_00855, A0A3S5A9N1)
  citrate = D-threo-isocitrate [RHEA:10336]
  (2S,3R)-3-hydroxybutane-1,2,3-tricarboxylate = 2-methyl-cis-aconitate + H2O [RHEA:17941]
Member: methylisocitrate lyase (EC 4.1.3.30). Genes: prpB_1 (NCTC12742_00660, A0A3S4Z346)
  (2S,3R)-3-hydroxybutane-1,2,3-tricarboxylate = pyruvate + succinate [RHEA:16809]
